Phytohormone action > abscisic acid > biosynthesis > abscisic aldehyde oxidase
Zea mays, MapMan bin assignment (MapMan store resource 537)

Identifier: 11.1.1.7
Parent bin: Phytohormone action > abscisic acid > biosynthesis

Genes assigned to this bin (5):
- Zm00001d034385
- LOC103644157 (indole-3-acetaldehyde oxidase-like)
- AO1 (Indole-3-acetaldehyde oxidase)
- AO2 (Indole-3-acetaldehyde oxidase)
- LOC100384384 (uncharacterized LOC100384384)
